One subsystem of Alcaligenes sp. CHO6 (Dengtongchu/Genome-metabolic-model), a genome-scale metabolic model of Alcaligenes sp. CHO6: 7 reactions and 9 genes.
The model file names no subsystems; reactions are grouped by the subsystem or pathway that their identifiers have in BiGG, VMH, KEGG or MetaCyc, so a group may be only a fragment of its pathway.

- ATP + Propionate (n-C3:0) <=> Propionyladenylate + Diphosphate in the cytosol. APAT_1, encoded by WP_131071353.1.
- Coenzyme A + Propionyladenylate <=> AMP + Propanoyl-CoA in the cytosol. PACPT_1, encoded by WP_131071353.1.
- Flavin adenine dinucleotide oxidized + Propanoyl-CoA <=> Flavin adenine dinucleotide reduced + Propenoyl-CoA in the cytosol. PPNDH2, encoded by WP_131070640.1 or WP_336579269.1.
- 3-Hydroxypropionyl-CoA <=> H2O + Propenoyl-CoA in the cytosol. 3-Hydroxypropionyl-CoA hydro-lyase (EC 4.2.1.116, 4.2.1.17), encoded by WP_003799200.1 or WP_003804995.1 or WP_059317603.1 or WP_131070894.1 or WP_336579921.1 or WP_336580064.1. Rhea 26518, 26519; KEGG R03045; MetaNetX MNXR100691.
- Coenzyme A + (S)-Methylmalonate semialdehyde + Nicotinamide adenine dinucleotide => CO2 + Nicotinamide adenine dinucleotide - reduced + Propanoyl-CoA in the cytosol. (S)-Methylmalonate semialdehyde:NAD+ oxidoreductase (CoA-propanoylating) (EC 1.2.1.27), encoded by WP_131070640.1 or WP_336579269.1. Rhea 31047, 31048; KEGG R00935; MetaNetX MNXR101666.
- H+ + Malonyl CoA + Nicotinamide adenine dinucleotide phosphate - reduced => 3-oxopropionyl-CoA + H2O + Nicotinamide adenine dinucleotide phosphate in the cytosol. 3-oxopropionyl-CoA:NAD+ oxidoreductase, no gene assigned. KEGG R00744; MetaNetX MNXR102146.
- 3-oxopropionyl-CoA + 2 H+ + Nicotinamide adenine dinucleotide phosphate - reduced => 3-Hydroxypropionyl-CoA + Nicotinamide adenine dinucleotide phosphate in the cytosol. 3-hydroxypropionyl-CoA:NADP+ oxidoreductase (EC 1.1.1.-), no gene assigned. KEGG R04919; MetaNetX MNXR100685.

Genes: WP_131071353.1, WP_003799200.1, WP_003804995.1, WP_059317603.1, WP_131070894.1, WP_336579921.1, WP_336580064.1, WP_131070640.1, WP_336579269.1

Subsystem: Propanoate metabolism